ABC transporters - Wolffia australiana
KEGG pathway wau02010
Organism: Wolffia australiana (Eukaryotes > Plants > Monocots > Alismatales)
Derived from the reference map by orthology, which does not show that the pathway is active here.
Only part of this genome's gene assignments is listed here.
Class: Environmental Information Processing > Membrane transport

[Genes]
  ABCB1 (144700080): ATP-binding cassette, subfamily B (MDR/TAP), member 1 [K05658; EC 7.6.2.2]
  LOC144701458 (144701458): ATP-binding cassette, subfamily B (MDR/TAP), member 1 [K05658; EC 7.6.2.2]
  ABCB19 (144701739): ATP-binding cassette, subfamily B (MDR/TAP), member 1 [K05658; EC 7.6.2.2]
  LOC144706318 (144706318): ATP-binding cassette, subfamily B (MDR/TAP), member 1 [K05658; EC 7.6.2.2]
  LOC144706368 (144706368): ATP-binding cassette, subfamily B (MDR/TAP), member 1 [K05658; EC 7.6.2.2]
  LOC144708956 (144708956): ATP-binding cassette, subfamily B (MDR/TAP), member 1 [K05658; EC 7.6.2.2]
  LOC144712737 (144712737): ATP-binding cassette, subfamily B (MDR/TAP), member 1 [K05658; EC 7.6.2.2]
  LOC144713268 (144713268): ATP-binding cassette, subfamily B (MDR/TAP), member 1 [K05658; EC 7.6.2.2]
  LOC144714670 (144714670): ATP-binding cassette, subfamily B (MDR/TAP), member 7 [K05662]
  ABCC13 (144712953): ATP-binding cassette, subfamily C (CFTR/MRP), member 10 [K05674]
  LOC144700522 (144700522): ATP-binding cassette, subfamily G (WHITE), member 2, PDR [K08711]
  LOC144700525 (144700525): ATP-binding cassette, subfamily G (WHITE), member 2, PDR [K08711]
  ABCG29 (144703582): ATP-binding cassette, subfamily G (WHITE), member 2, PDR [K08711]
  ABCG32 (144703882): ATP-binding cassette, subfamily G (WHITE), member 2, PDR [K08711]
  LOC144704954 (144704954): ATP-binding cassette, subfamily G (WHITE), member 2, PDR [K08711]
  LOC144709167 (144709167): ATP-binding cassette, subfamily G (WHITE), member 2, PDR [K08711]
  LOC144709173 (144709173): ATP-binding cassette, subfamily G (WHITE), member 2, PDR [K08711]
  LOC144712710 (144712710): ATP-binding cassette, subfamily G (WHITE), member 2, PDR [K08711]
  LOC144713261 (144713261): ATP-binding cassette, subfamily G (WHITE), member 2, PDR [K08711]
  LOC144716020 (144716020): ATP-binding cassette, subfamily G (WHITE), member 2, PDR [K08711]
  LOC144716302 (144716302): ATP-binding cassette, subfamily G (WHITE), member 2, PDR [K08711]
  LOC144716505 (144716505): ATP-binding cassette, subfamily G (WHITE), member 2, PDR [K08711]
  LOC144716509 (144716509): ATP-binding cassette, subfamily G (WHITE), member 2, PDR [K08711]
